Translation factors in Hoeflea sp. IMCC20628

Genome GCF_001011155.1 (Alphaproteobacteria); 11 of 21 orthologous groups present.

- TufA, Translation elongation factor EF-Tu, a GTPase (COG0050): IMCC20628_RS10975 (WP_047030253.1, 391 aa), IMCC20628_RS11065 (WP_047030269.1, 391 aa)
- Pth, Peptidyl-tRNA hydrolase (COG0193; EC 3.1.1.29): IMCC20628_RS03450 (WP_047029050.1, 245 aa)
- PrfA, Protein chain release factor RF1 (COG0216): IMCC20628_RS22750 (WP_047032113.1, 361 aa)
- Efp, Translation elongation factor P (EF-P)/translation initiation factor 5A (eIF-5A) (COG0231): IMCC20628_RS01965 (WP_047028801.1, 187 aa)
- Tsf, Translation elongation factor EF-Ts (COG0264): IMCC20628_RS10490 (WP_047030172.1, 307 aa)
- InfC, Translation initiation factor IF-3 (COG0290): IMCC20628_RS19500 (WP_082128364.1, 178 aa)
- InfA, Translation initiation factor IF-1 (COG0361): IMCC20628_RS17590 (WP_047031294.1, 72 aa)
- FusA, Translation elongation factor EF-G, a GTPase (COG0480): IMCC20628_RS10980 (WP_047030254.1, 696 aa)
- InfB, Translation initiation factor IF-2, a GTPase (COG0532): IMCC20628_RS19275 (WP_047031547.1, 868 aa)
- PrfB, Protein chain release factor PrfB (COG1186): IMCC20628_RS11230 (WP_156174482.1, 375 aa), IMCC20628_RS20740 (WP_047031780.1, 144 aa)
- PrfC, Peptide chain release factor RF-3 (COG4108): IMCC20628_RS18870 (WP_047032772.1, 529 aa)
Not found in this genome: SUI1 (COG0023), SUI2 (COG1093), GCD2 (COG1184), eRF1 (COG1503), GCD7 (COG1601), TIF6 (COG1976), EFB1 (COG2092), SelB (COG3276), TEF1 (COG5256), GCD11 (COG5257)
